Aminoacyl-tRNA biosynthesis - Weissella sagaensis
KEGG pathway wsa00970
Organism: Weissella sagaensis (Prokaryotes > Bacteria > Bacilli > Weissella)
Derived from the reference map by orthology, which does not show that the pathway is active here.
Only part of this genome's gene assignments is listed here.
Class: Genetic Information Processing > Translation

[Reactions]
L-Tyrosine => L-Tyrosyl-tRNA(Tyr). ATP + L-Tyrosine + tRNA(Tyr) <=> AMP + Diphosphate + L-Tyrosyl-tRNA(Tyr) (R02918, EC 6.1.1.1). Catalysed by tyrosyl-tRNA synthetase: tyrS (AB9G37_06515).
L-Arginine => L-Arginyl-tRNA(Arg). ATP + L-Arginine + tRNA(Arg) <=> AMP + Diphosphate + L-Arginyl-tRNA(Arg) (R03646, EC 6.1.1.19). Catalysed by arginyl-tRNA synthetase: argS (AB9G37_04260).
L-Asparagine => L-Asparaginyl-tRNA(Asn). ATP + L-Asparagine + tRNA(Asn) <=> AMP + Diphosphate + L-Asparaginyl-tRNA(Asn) (R03648, EC 6.1.1.22). Catalysed by asparaginyl-tRNA synthetase: asnS (AB9G37_03110).
L-Asparaginyl-tRNA(Asn) => L-Aspartyl-tRNA(Asn). L-Asparaginyl-tRNA(Asn) + L-Glutamate + Orthophosphate + ADP <=> L-Aspartyl-tRNA(Asn) + L-Glutamine + ATP + H2O (R04212, EC 6.3.5.6). Catalysed by aspartyl-tRNA(Asn)/glutamyl-tRNA(Gln) amidotransferase subunit B: gatB (AB9G37_04340); aspartyl-tRNA(Asn)/glutamyl-tRNA(Gln) amidotransferase subunit C: gatC (AB9G37_04350).
L-Cysteine => L-Cysteinyl-tRNA(Cys). ATP + L-Cysteine + tRNA(Cys) <=> AMP + Diphosphate + L-Cysteinyl-tRNA(Cys) (R03650, EC 6.1.1.16). Catalysed by cysteinyl-tRNA synthetase: cysS (AB9G37_08980).
L-Glutamate => L-Glutamyl-tRNA(Gln). ATP + L-Glutamate + tRNA(Gln) <=> AMP + Diphosphate + L-Glutamyl-tRNA(Gln) (R03651, EC 6.1.1.24). Catalysed by nondiscriminating glutamyl-tRNA synthetase: gltX (AB9G37_00165).
Glutaminyl-tRNA => L-Glutamyl-tRNA(Gln). Glutaminyl-tRNA + L-Glutamate + Orthophosphate + ADP <=> L-Glutamyl-tRNA(Gln) + L-Glutamine + ATP + H2O (R03905, EC 6.3.5.7). Catalysed by aspartyl-tRNA(Asn)/glutamyl-tRNA(Gln) amidotransferase subunit B: gatB; aspartyl-tRNA(Asn)/glutamyl-tRNA(Gln) amidotransferase subunit C: gatC.
Glycine => Glycyl-tRNA(Gly). ATP + Glycine + tRNA(Gly) <=> AMP + Diphosphate + Glycyl-tRNA(Gly) (R03654, EC 6.1.1.14). Catalysed by glycyl-tRNA synthetase alpha chain: glyQ (AB9G37_01525); glycyl-tRNA synthetase beta chain: glyS (AB9G37_01530).
L-Histidine => L-Histidyl-tRNA(His). ATP + L-Histidine + tRNA(His) <=> AMP + Diphosphate + L-Histidyl-tRNA(His) (R03655, EC 6.1.1.21). Catalysed by histidyl-tRNA synthetase: hisS (AB9G37_01475).
L-Isoleucine => L-Isoleucyl-tRNA(Ile). ATP + L-Isoleucine + tRNA(Ile) <=> AMP + Diphosphate + L-Isoleucyl-tRNA(Ile) (R03656, EC 6.1.1.5). Catalysed by isoleucyl-tRNA synthetase: ileS (AB9G37_01050).
L-Leucine => L-Leucyl-tRNA. ATP + L-Leucine + tRNA(Leu) <=> AMP + Diphosphate + L-Leucyl-tRNA (R03657, EC 6.1.1.4). Catalysed by leucyl-tRNA synthetase: leuS (AB9G37_06190).
L-Lysine => L-Lysyl-tRNA. ATP + L-Lysine + tRNA(Lys) <=> AMP + Diphosphate + L-Lysyl-tRNA (R03658, EC 6.1.1.6). Catalysed by lysyl-tRNA synthetase, class II: lysS (AB9G37_06975).
L-Methionyl-tRNA + 10-Formyltetrahydrofolate <=> Tetrahydrofolate + N-Formylmethionyl-tRNA (R03940, EC 2.1.2.9). Catalysed by methionyl-tRNA formyltransferase: fmt (AB9G37_01130).
L-Phenylalanine => L-Phenylalanyl-tRNA(Phe). ATP + L-Phenylalanine + tRNA(Phe) <=> AMP + Diphosphate + L-Phenylalanyl-tRNA(Phe) (R03660, EC 6.1.1.20). Catalysed by phenylalanyl-tRNA synthetase alpha chain: pheS (AB9G37_00210); phenylalanyl-tRNA synthetase beta chain: pheT (AB9G37_00215).
L-Serine => L-Seryl-tRNA(Ser). ATP + L-Serine + tRNA(Ser) <=> AMP + Diphosphate + L-Seryl-tRNA(Ser) (R03662, EC 6.1.1.11). Catalysed by seryl-tRNA synthetase: serS (AB9G37_08585).
L-Threonine => L-Threonyl-tRNA(Thr). ATP + L-Threonine + tRNA(Thr) <=> AMP + Diphosphate + L-Threonyl-tRNA(Thr) (R03663, EC 6.1.1.3). Catalysed by threonyl-tRNA synthetase: thrS (AB9G37_00580).
L-Tryptophan => L-Tryptophanyl-tRNA(Trp). ATP + L-Tryptophan + tRNA(Trp) <=> AMP + Diphosphate + L-Tryptophanyl-tRNA(Trp) (R03664, EC 6.1.1.2). Catalysed by tryptophanyl-tRNA synthetase: trpS (AB9G37_05960).
L-Valine => L-Valyl-tRNA(Val). ATP + L-Valine + tRNA(Val) <=> AMP + Diphosphate + L-Valyl-tRNA(Val) (R03665, EC 6.1.1.9). Catalysed by valyl-tRNA synthetase: AB9G37_00480.
L-Aspartate => L-Aspartyl-tRNA(Asp). tRNA(Asp) + L-Aspartate + ATP <=> L-Aspartyl-tRNA(Asp) + Diphosphate + AMP (R05577, EC 6.1.1.12). Catalysed by aspartyl-tRNA synthetase: aspS (AB9G37_01480).
L-Glutamate => L-Glutamyl-tRNA(Glu). tRNA(Glu) + L-Glutamate + ATP <=> L-Glutamyl-tRNA(Glu) + Diphosphate + AMP (R05578, EC 6.1.1.24). Catalysed by nondiscriminating glutamyl-tRNA synthetase: gltX.
L-Serine => L-Seryl-tRNA(Sec). ATP + L-Serine + tRNA(Sec) <=> AMP + Diphosphate + L-Seryl-tRNA(Sec) (R08218, EC 6.1.1.11). Catalysed by seryl-tRNA synthetase: serS.
